UMP biosynthesis via de novo pathway in Paracellulophaga tyrosinoxydans

Class: Pyrimidine metabolism. Proteins placed by automatic annotation (unreviewed entries).

Sub-pathway: (S)-dihydroorotate from bicarbonate
Step 1 of 3: carbamoyl-phosphate synthase (glutamine-hydrolyzing) (EC 6.3.5.5); glutaminase (EC 3.5.1.2). Genes: carA (SAMN05660703_2198, A0A1W2ASW3)
  hydrogencarbonate + L-glutamine + 2 ATP + H2O = carbamoyl phosphate + L-glutamate + 2 ADP + phosphate + 2 H(+) [RHEA:18633]
  L-glutamine + H2O = L-glutamate + NH4(+) [RHEA:15889]
Step 2 of 3: aspartate carbamoyltransferase (EC 2.1.3.2). Genes: pyrB (SAMN05660703_1855, A0A1W2A5I6)
  carbamoyl phosphate + L-aspartate = N-carbamoyl-L-aspartate + phosphate + H(+) [RHEA:20013]

Sub-pathway: orotate from (S)-dihydroorotate (quinone route)
Step 1 of 1: dihydroorotate dehydrogenase (quinone) (EC 1.3.5.2). Genes: pyrD (SAMN05660703_1992, A0A1W2AJZ7)
  (S)-dihydroorotate + a quinone = orotate + a quinol [RHEA:30187]

Sub-pathway: UMP from orotate
Step 1 of 2: orotate phosphoribosyltransferase (EC 2.4.2.10). Genes: pyrE (SAMN05660703_0065, A0A1W1Y6K1)
  orotidine 5'-phosphate + diphosphate = orotate + 5-phospho-alpha-D-ribose 1-diphosphate [RHEA:10380]
Step 2 of 2: orotidine-5'-phosphate decarboxylase (EC 4.1.1.23). Genes: pyrF (SAMN05660703_2049, A0A1W2AM29)
  orotidine 5'-phosphate + H(+) = UMP + CO2 [RHEA:11596]
